Organism: Oryzomicrobium terrae TPP412, genome GCF_008274805.1 (Betaproteobacteria); 7 of 12 orthologous groups of one pathway present.

- ribA, GTP cyclohydrolase II (COG0807; EC 3.5.4.25): OTERR_RS00795 (WP_054619746.1, 376 aa)
- RibD1, Diaminohydroxyphosphoribosylaminopyrimidine deaminase (COG0117; EC 3.5.4.26): OTERR_RS02465 (WP_246154276.1, 374 aa)
- RibD2, 5-amino-6-(5-phosphoribosylamino)uracil reductase (COG1985; EC 1.1.1.193): OTERR_RS02465 (WP_246154276.1, 374 aa)
- RibB, 3,4-dihydroxy-2-butanone 4-phosphate synthase (COG0108; EC 4.1.99.12): OTERR_RS00795 (WP_054619746.1, 376 aa)
- RibE, 6,7-dimethyl-8-ribityllumazine synthase (COG0054; EC 2.5.1.78): OTERR_RS00790 (WP_054619747.1, 161 aa)
- RibC, Riboflavin synthase (COG0307; EC 2.5.1.9): OTERR_RS00800 (WP_054619745.1, 203 aa)
- RibF1, FAD synthase (COG0196; EC 2.7.7.2): OTERR_RS04055 (WP_149424945.1, 314 aa)
Not found in this genome: gch3 (COG2429), ArfB (COG1402), RibCA (COG1731), RifK (COG1339), RibL (COG0615)

Pathway or system: Riboflavin/FAD biosynthesis.
